# RNA biosynthesis > organelle machinery > transcriptional regulation > transcription factor (mTERF)

Organism: Selaginella moellendorffii
Source: MapMan bin assignment (PLAZA 5.0)

Genes assigned to this bin (13):
SMO116G0319 SMO117G0206 SMO139G0112 SMO200G0110 SMO200G0124 SMO200G0243 SMO209G0012 SMO343G0065 SMO353G0202 SMO358G0083 SMO364G0358 SMO364G0854 SMO367G0033

Identifier: 15.6.2.2
Parent bin: RNA biosynthesis > organelle machinery > transcriptional regulation
